Dimethylallyl diphosphate biosynthesis in Hymenobacter persicinus

Class: Isoprenoid biosynthesis. Proteins placed by automatic annotation (unreviewed entries).

Sub-pathway: dimethylallyl diphosphate from (2E)-4-hydroxy-3-methylbutenyl diphosphate
Step 1 of 1: 4-hydroxy-3-methylbut-2-enyl diphosphate reductase (EC 1.17.7.4). Genes: ispH (EWM57_10700, A0A4Q5LBM1), ispH (EWM57_06090, A0A4Q5LDB9)
  dimethylallyl diphosphate + 2 oxidized [2Fe-2S]-[ferredoxin] + H2O = (2E)-4-hydroxy-3-methylbut-2-enyl diphosphate + 2 reduced [2Fe-2S]-[ferredoxin] + 2 H(+) [RHEA:24825]
  isopentenyl diphosphate + 2 oxidized [2Fe-2S]-[ferredoxin] + H2O = (2E)-4-hydroxy-3-methylbut-2-enyl diphosphate + 2 reduced [2Fe-2S]-[ferredoxin] + 2 H(+) [RHEA:24488]
